Glycogen biosynthesis in Paenibacillus curdlanolyticus YK9

Class: Glycan biosynthesis. Proteins placed by automatic annotation (unreviewed entries).

Member: glucose-1-phosphate adenylyltransferase (EC 2.7.7.27). Genes: glgC (PaecuDRAFT_3426, E0ICN7)
  alpha-D-glucose 1-phosphate + ATP + H(+) = ADP-alpha-D-glucose + diphosphate [RHEA:12120]
Member: starch synthase (EC 2.4.1.21). Genes: glgA (PaecuDRAFT_0712, E0I4Z0), glgA (PaecuDRAFT_0713, E0I4Z1), glgA (PaecuDRAFT_3179, E0IBZ0), glgA (PaecuDRAFT_3424, E0ICN5)
  [(1->4)-alpha-D-glucosyl](n) + ADP-alpha-D-glucose = [(1->4)-alpha-D-glucosyl](n+1) + ADP + H(+) [RHEA:18189]
Other members. Genes: glgB (PaecuDRAFT_3427, E0ICN8)
